One subsystem of EMBL GEMs Friedmanniella luteola DSM 21741, a genome-scale metabolic model of Friedmanniella luteola DSM 21741: 20 reactions and 27 genes.
The model file names no subsystems; reactions are grouped by the subsystem or pathway that their identifiers have in BiGG, VMH, KEGG or MetaCyc, so a group may be only a fragment of its pathway.

1. Alcohol dehydrogenase (ethanol, NADP), EC 1.1.1.1, 1.1.1.184, 1.1.1.2
   Ethanol + NADP+ <-> Acetaldehyde + H+ + NADPH  (cytosol)
   Genes: WP_091409245.1 or WP_091412989.1

2. Enolase, EC 4.2.1.11
   D-Glycerate 2-phosphate <-> H2O + Phosphoenolpyruvate  (cytosol)
   Genes: WP_091410323.1

3. Pyruvate kinase, EC 2.7.1.40
   ADP + H+ + Phosphoenolpyruvate -> ATP + Pyruvate  (cytosol)
   Genes: WP_091410805.1 or WP_091413351.1

4. L-lactate dehydrogenase, EC 1.1.1.27
   L-Lactate + NAD+ <-> H+ + NADH + Pyruvate  (cytosol)
   Genes: WP_091417778.1

5. Pyruvate dehydrogenase, EC 2.3.1.12
   CoA + NAD+ + Pyruvate -> Acetyl-CoA + CO2 + NADH  (cytosol)
   Genes: WP_091410618.1 and WP_091412752.1 and WP_091413334.1

6. Phosphoenolpyruvate synthase, EC 2.7.9.2
   ATP + H2O + Pyruvate -> AMP + 2 H+ + Phosphoenolpyruvate + Phosphate  (cytosol)
   Genes: WP_091408711.1 or WP_091418000.1

7. Fructose-bisphosphate aldolase, EC 4.1.2.13
   D-Fructose 1,6-bisphosphate <-> Dihydroxyacetone phosphate + Glyceraldehyde 3-phosphate  (cytosol)
   Genes: WP_091415269.1 or WP_091416594.1

8. Triose-phosphate isomerase, EC 5.3.1.1
   Dihydroxyacetone phosphate <-> Glyceraldehyde 3-phosphate  (cytosol)
   Genes: WP_091410897.1 or WP_091416789.1 or WP_091417847.1

9. Fructose 6-phosphate aldolase, EC 4.1.2
   D-Fructose 6-phosphate <-> Dihydroxyacetone + Glyceraldehyde 3-phosphate  (cytosol)

10. Glyceraldehyde-3-phosphate dehydrogenase, EC 1.2.1.59
   Glyceraldehyde 3-phosphate + NAD+ + Phosphate <-> 3-Phospho-D-glyceroyl phosphate + H+ + NADH  (cytosol)
   Genes: WP_091410890.1

11. Phosphoglycerate kinase, EC 2.7.2.3
   3-Phospho-D-glycerate + ATP <-> 3-Phospho-D-glyceroyl phosphate + ADP  (cytosol)
   Genes: WP_091410897.1

12. Glycine-cleavage complex, EC 1.8.1.4
   NAD+ + Dihydrolipolprotein -> H+ + NADH + Lipoylprotein  (cytosol)

13. Hexokinase (D-glucose:ATP), EC 2.7.1.2
   ATP + D-Glucose -> ADP + D-Glucose 6-phosphate + H+  (cytosol)
   Genes: WP_091410726.1 or WP_091413321.1

14. Glucose-6-phosphate isomerase, EC 5.3.1.9
   D-Glucose 6-phosphate <-> D-Fructose 6-phosphate  (cytosol)
   Genes: WP_091415466.1

15. Phosphoglycerate mutase, EC 5.4.2.12
   D-Glycerate 2-phosphate <-> 3-Phospho-D-glycerate  (cytosol)
   Genes: WP_091409695.1 or WP_091412637.1 or WP_091413921.1

16. 1,4-alpha-glucan branching enzyme (glycogen -> bglycogen), EC 2.4.1.18
   Glycogen -> Branching glycogen  (cytosol)

17. Glycogen debranching enzyme (bglycogen -> glycogen), EC 2.4.1.18
   Branching glycogen -> Glycogen  (cytosol)
   Genes: WP_091413976.1

18. Glycogen phosphorylase
   Glycogen + Phosphate -> D-Glucose 1-phosphate  (cytosol)
   Genes: WP_091413063.1

19. Glucose-1-phosphate adenylyltransferase, EC 2.7.7.27
   ATP + D-Glucose 1-phosphate + H+ -> ADPglucose + Diphosphate  (cytosol)
   Genes: WP_091410492.1

20. Glycogen synthase (ADPGlc), EC 2.4.1.21
   ADPglucose -> ADP + Glycogen + H+  (cytosol)
   Genes: WP_091411070.1

Subsystem: Glycolysis / Gluconeogenesis